FAD biosynthesis in Photorhabdus laumondii subsp. laumondii TTO1

Class: Cofactor biosynthesis. Proteins placed by automatic annotation (unreviewed entries).

Sub-pathway: FAD from FMN
Step 1 of 1: FAD synthase (EC 2.7.7.2); riboflavin kinase (EC 2.7.1.26). Genes: ribF (plu0590, Q7N8X3)
  FMN + ATP + H(+) = FAD + diphosphate [RHEA:17237]
  riboflavin + ATP = FMN + ADP + H(+) [RHEA:14357]
